Organism: Carpinus fangiana
Source: MapMan bin assignment (PLAZA 5.0)

Genes assigned to this bin (4):
Cfa007951, Cfa009655, Cfa018625, Cfa020841

MapMan bin: RNA biosynthesis > transcriptional regulation > AP2/ERF  transcription factor superfamily > transcription factor (AP2-RAV)
Identifier: 15.5.7.5
Parent bin: RNA biosynthesis > transcriptional regulation > AP2/ERF  transcription factor superfamily
